Base excision repair - Streptomyces explomaris
KEGG pathway sexp03410
Organism: Streptomyces explomaris (Prokaryotes > Bacteria > Actinomycetota > Streptomyces)
The steps and any description are KEGG's general ones. This genome's genes are matched to them by orthology.
Only part of this genome's gene assignments is listed here.
Class: Genetic Information Processing > Replication and repair

Genes
ligA (SLV14_002346): DNA ligase (NAD+) [K01972; EC 6.5.1.2]
polA (SLV14_005941): DNA polymerase I [K02335; EC 2.7.7.7]
SLV14_003393: A/G-specific adenine glycosylase [K03575; EC 3.2.2.31]
SLV14_000923: uracil-DNA glycosylase [K03648; EC 3.2.2.27]
mug (SLV14_000720): double-stranded uracil-DNA glycosylase [K03649; EC 3.2.2.28]
nth (SLV14_003676): endonuclease III [K10773; EC 3.2.2.-, 4.2.99.18]
